Pathway: Taurine and hypotaurine metabolism - Humibacter sp. BT305
KEGG pathway hum00430
Organism: Humibacter sp. BT305 (Prokaryotes > Bacteria > Actinomycetota > Humibacter)
The steps and any description are KEGG's general ones. This genome's genes are matched to them by orthology.
Class: Metabolism > Metabolism of other amino acids

[Phosphate acetyltransferase-acetate kinase pathway, acetyl-CoA => acetate (module M00579, complete in this genome)]
Step 1: Acetyl-CoA <=> Acetyl phosphate. Acetyl-CoA + Orthophosphate <=> CoA + Acetyl phosphate (R00230, EC 2.3.1.8). Catalysed by phosphate acetyltransferase: DVJ78_06950.
Step 2: Acetyl phosphate <=> Acetate. ATP + Acetate <=> ADP + Acetyl phosphate (R00315, EC 2.7.2.1). Catalysed by acetate kinase: DVJ78_06955.

[Further reactions]
  2-Oxoglutarate + Taurine => L-Glutamate + Sulfoacetaldehyde. Taurine + 2-Oxoglutarate <=> Sulfoacetaldehyde + L-Glutamate (R01684, EC 2.6.1.55). Catalysed by taurine---2-oxoglutarate transaminase: DVJ78_09050.
  L-Alanine <=> Pyruvate. L-Alanine + NAD+ + H2O <=> Pyruvate + Ammonia + NADH + H+ (R00396, EC 1.4.1.1). Catalysed by alanine dehydrogenase: ald (DVJ78_05320).

[Modules complete in this genome]
  Phosphate acetyltransferase-acetate kinase pathway, acetyl-CoA => acetate (M00579)
